A KEGG organism pathway
Organism: Thermococcus aciditolerans (Prokaryotes > Archaea > Methanobacteriota > Thermococcus)
Genes are placed on KEGG's reference pathway by orthology. The organism may not use every step.

[Interactions and regulation (reference wiring, genes placed by orthology)]
* FPV09_01090 [moaD]/FPV09_08790 [moaD] binds FPV09_02610 [moeB]/FPV09_08785 [moeB].
* FPV09_01090 [moaD]/FPV09_08790 [moaD] activates FPV09_08775 [MOCS2B].

[Genes]
* FPV09_08775: molybdenum cofactor biosynthesis protein MoaE [K03635; EC 2.8.1.12]
* moaA (FPV09_10210): GTP 3',8-cyclase MoaA [K03639; EC 4.1.99.22]
* FPV09_01090: MoaD/ThiS family protein [K03636]
* FPV09_08790: MoaD/ThiS family protein [K03636]
* FPV09_02610: HesA/MoeB/ThiF family protein [K21029; EC 2.7.7.80]
* FPV09_08785: adenylyltransferase [K21029; EC 2.7.7.80]
* moaC (FPV09_01070): cyclic pyranopterin monophosphate synthase MoaC [K03637; EC 4.6.1.17]
* FPV09_01545: MogA/MoaB family molybdenum cofactor biosynthesis protein [K03638; EC 2.7.7.75]
* thiI (FPV09_00360): tRNA 4-thiouridine(8) synthase ThiI [K03151; EC 2.8.1.4]
* FPV09_00370: hypothetical protein [K03151; EC 2.8.1.4]
* thiI (FPV09_02605): tRNA 4-thiouridine(8) synthase ThiI [K03151; EC 2.8.1.4]
* FPV09_05235: thiamine biosynthesis protein ThiS [K03154]

The pathway described above: Sulfur relay system - Thermococcus aciditolerans
KEGG pathway them04122
Class: Genetic Information Processing > Folding, sorting and degradation

Ubiquitin and ubiquitin-like proteins (Ubls) are signalling messengers that control many cellular functions, such as cell proliferation, apoptosis, and DNA repair. It is suggested that Ub-protein modification evolved from prokaryotic sulfurtransfer systems. Molybdenum cofactor (Moco) and thiamin are sulfur-containing cofactors whose biosynthesis includes a key sulfur transfer step that uses unique sulfur carrier proteins, MoaD and ThiS. Ubiquitin, MoaD, and ThiS are all structurally related proteins whose C-termini are activated through adenylation by homologous E1-like enzymes. s2T biosynthesis may share similar chemistry with Moco and thiamin synthesis. In Saccharomyces cerevisiae, Urm1 and Uba4 function as part of a ubl protein conjugation system, though they have sequence homology to bacterial sulfur-transfer enzymes and the ability to function in sulfur transfer.
